FAD biosynthesis in Mycolicibacterium holsaticum

Class: Cofactor biosynthesis. Proteins placed by automatic annotation (unreviewed entries).

Sub-pathway: FAD from FMN
Step 1 of 1: FAD synthase (EC 2.7.7.2); riboflavin kinase (EC 2.7.1.26). Genes: BHQ17_20785 (A0A1E3R8Z1)
  FMN + ATP + H(+) = FAD + diphosphate [RHEA:17237]
  riboflavin + ATP = FMN + ADP + H(+) [RHEA:14357]
